# Biosynthesis of various antibiotics - Fictibacillus enclensis
KEGG pathway fec00998
Organism: Fictibacillus enclensis (Prokaryotes > Bacteria > Bacilli > Fictibacillus)
Projected from a reference pathway through KEGG orthologs, so not all of it need apply to this organism.
Only part of this genome's gene assignments is listed here.
Class: Metabolism > Biosynthesis of other secondary metabolites

[Reactions]
Anthraniloyl-CoA => 2-Methylquinolin-4-ol. Anthraniloyl-CoA + 2 Malonyl-CoA <=> 2-Methylquinolin-4-ol + 3 CO2 + 3 CoA (R12049, EC 2.3.1.-). Catalysed by acyl carrier protein: acpP (QNH15_10960).
